Aminoacyl-tRNA biosynthesis - Bartonella apihabitans
KEGG pathway bapa00970
Organism: Bartonella apihabitans (Prokaryotes > Bacteria > Alphaproteobacteria > Bartonella)
Genes are placed on KEGG's reference pathway by orthology. The organism may not use every step.
Class: Genetic Information Processing > Translation

[Reactions]
- L-Tyrosine => L-Tyrosyl-tRNA(Tyr). ATP + L-Tyrosine + tRNA(Tyr) <=> AMP + Diphosphate + L-Tyrosyl-tRNA(Tyr) (R02918, EC 6.1.1.1). Catalysed by tyrosyl-tRNA synthetase: BBC0178_011070.
- L-Alanine => L-Alanyl-tRNA. ATP + L-Alanine + tRNA(Ala) <=> AMP + Diphosphate + L-Alanyl-tRNA (R03038, EC 6.1.1.7). Catalysed by alanyl-tRNA synthetase: BBC0178_013990.
- L-Arginine => L-Arginyl-tRNA(Arg). ATP + L-Arginine + tRNA(Arg) <=> AMP + Diphosphate + L-Arginyl-tRNA(Arg) (R03646, EC 6.1.1.19). Catalysed by arginyl-tRNA synthetase: BBC0178_012400.
- L-Asparaginyl-tRNA(Asn) => L-Aspartyl-tRNA(Asn). L-Asparaginyl-tRNA(Asn) + L-Glutamate + Orthophosphate + ADP <=> L-Aspartyl-tRNA(Asn) + L-Glutamine + ATP + H2O (R04212, EC 6.3.5.6). Catalysed by aspartyl-tRNA(Asn)/glutamyl-tRNA(Gln) amidotransferase subunit A: BBC0178_013160; aspartyl-tRNA(Asn)/glutamyl-tRNA(Gln) amidotransferase subunit B: BBC0178_009440; aspartyl-tRNA(Asn)/glutamyl-tRNA(Gln) amidotransferase subunit C: BBC0178_013170.
- L-Cysteine => L-Cysteinyl-tRNA(Cys). ATP + L-Cysteine + tRNA(Cys) <=> AMP + Diphosphate + L-Cysteinyl-tRNA(Cys) (R03650, EC 6.1.1.16). Catalysed by cysteinyl-tRNA synthetase: BBC0178_008360.
- Glutaminyl-tRNA => L-Glutamyl-tRNA(Gln). Glutaminyl-tRNA + L-Glutamate + Orthophosphate + ADP <=> L-Glutamyl-tRNA(Gln) + L-Glutamine + ATP + H2O (R03905, EC 6.3.5.7). Catalysed by aspartyl-tRNA(Asn)/glutamyl-tRNA(Gln) amidotransferase subunit A: BBC0178_013160; aspartyl-tRNA(Asn)/glutamyl-tRNA(Gln) amidotransferase subunit B: BBC0178_009440; aspartyl-tRNA(Asn)/glutamyl-tRNA(Gln) amidotransferase subunit C: BBC0178_013170.
- Glycine => Glycyl-tRNA(Gly). ATP + Glycine + tRNA(Gly) <=> AMP + Diphosphate + Glycyl-tRNA(Gly) (R03654, EC 6.1.1.14). Catalysed by glycyl-tRNA synthetase alpha chain: BBC0178_006770; glycyl-tRNA synthetase beta chain: BBC0178_006760.
- L-Histidine => L-Histidyl-tRNA(His). ATP + L-Histidine + tRNA(His) <=> AMP + Diphosphate + L-Histidyl-tRNA(His) (R03655, EC 6.1.1.21). Catalysed by histidyl-tRNA synthetase: BBC0178_004830.
- L-Isoleucine => L-Isoleucyl-tRNA(Ile). ATP + L-Isoleucine + tRNA(Ile) <=> AMP + Diphosphate + L-Isoleucyl-tRNA(Ile) (R03656, EC 6.1.1.5). Catalysed by isoleucyl-tRNA synthetase: BBC0178_003460.
- L-Leucine => L-Leucyl-tRNA. ATP + L-Leucine + tRNA(Leu) <=> AMP + Diphosphate + L-Leucyl-tRNA (R03657, EC 6.1.1.4). Catalysed by leucyl-tRNA synthetase: BBC0178_021690.
- L-Lysine => L-Lysyl-tRNA. ATP + L-Lysine + tRNA(Lys) <=> AMP + Diphosphate + L-Lysyl-tRNA (R03658, EC 6.1.1.6). Catalysed by lysyl-tRNA synthetase, class I: BBC0178_001430.
- L-Methionine => L-Methionyl-tRNA. ATP + L-Methionine + tRNA(Met) <=> AMP + Diphosphate + L-Methionyl-tRNA (R03659, EC 6.1.1.10). Catalysed by methionyl-tRNA synthetase: BBC0178_011690.
- L-Methionyl-tRNA + 10-Formyltetrahydrofolate <=> Tetrahydrofolate + N-Formylmethionyl-tRNA (R03940, EC 2.1.2.9). Catalysed by methionyl-tRNA formyltransferase: BBC0178_001630.
- L-Phenylalanine => L-Phenylalanyl-tRNA(Phe). ATP + L-Phenylalanine + tRNA(Phe) <=> AMP + Diphosphate + L-Phenylalanyl-tRNA(Phe) (R03660, EC 6.1.1.20). Catalysed by phenylalanyl-tRNA synthetase alpha chain: BBC0178_001850; phenylalanyl-tRNA synthetase beta chain: BBC0178_001860.
- L-Proline => L-Prolyl-tRNA(Pro). ATP + L-Proline + tRNA(Pro) <=> AMP + Diphosphate + L-Prolyl-tRNA(Pro) (R03661, EC 6.1.1.15). Catalysed by prolyl-tRNA synthetase: BBC0178_011530.
- L-Serine => L-Seryl-tRNA(Ser). ATP + L-Serine + tRNA(Ser) <=> AMP + Diphosphate + L-Seryl-tRNA(Ser) (R03662, EC 6.1.1.11). Catalysed by seryl-tRNA synthetase: BBC0178_008960.
- L-Tryptophan => L-Tryptophanyl-tRNA(Trp). ATP + L-Tryptophan + tRNA(Trp) <=> AMP + Diphosphate + L-Tryptophanyl-tRNA(Trp) (R03664, EC 6.1.1.2). Catalysed by tryptophanyl-tRNA synthetase: BBC0178_004960.
- L-Valine => L-Valyl-tRNA(Val). ATP + L-Valine + tRNA(Val) <=> AMP + Diphosphate + L-Valyl-tRNA(Val) (R03665, EC 6.1.1.9). Catalysed by valyl-tRNA synthetase: BBC0178_014440.
- L-Aspartate => L-Aspartyl-tRNA(Asp). tRNA(Asp) + L-Aspartate + ATP <=> L-Aspartyl-tRNA(Asp) + Diphosphate + AMP (R05577, EC 6.1.1.12). Catalysed by aspartyl-tRNA synthetase: BBC0178_011920.
- L-Glutamate => L-Glutamyl-tRNA(Glu). tRNA(Glu) + L-Glutamate + ATP <=> L-Glutamyl-tRNA(Glu) + Diphosphate + AMP (R05578, EC 6.1.1.17). Catalysed by glutamyl-tRNA synthetase: BBC0178_010850, BBC0178_010930.
- L-Serine => L-Seryl-tRNA(Sec). ATP + L-Serine + tRNA(Sec) <=> AMP + Diphosphate + L-Seryl-tRNA(Sec) (R08218, EC 6.1.1.11). Catalysed by seryl-tRNA synthetase: BBC0178_008960.
- L-Seryl-tRNA(Sec) => L-Selenocysteinyl-tRNA(Sec). L-Seryl-tRNA(Sec) + Selenophosphoric acid <=> L-Selenocysteinyl-tRNA(Sec) + Orthophosphate (R08219, EC 2.9.1.1). Catalysed by L-seryl-tRNA(Ser) seleniumtransferase: BBC0178_020780.

[Other genes on the map]
- BBC0178_012490: tRNA-Glu [K14224]
- BBC0178_013530: tRNA-Thr [K14234]
- BBC0178_009560: tRNA-Trp [K14235]
